Path2Models BMID000000140616: Purine metabolism
Organism: Sulfobacillus acidophilus (strain ATCC 700253 / DSM 10332 / NAL)
84 reactions and 106 genes.
The model assigns no subsystems; reactions are grouped by the KEGG pathway of their KEGG reaction, so a group may be only a fragment of its pathway. Arrows are two-way because the pipeline did not curate directions.

1. ATP:pyruvate 2-O-phosphotransferase (MNXR4545_i), EC 2.7.1.40
   pyruvate + ATP <-> H(+) + ADP + phosphoenolpyruvate  (intracellular)
   Genes: Sulac_1490 or Sulac_1962 or MetaCyc_GHYT_1535_MONOMER

2. GTP:pyruvate 2-O-phosphotransferase (MNXR59149_i), EC 2.7.1.40
   H(+) + pyruvate + GTP <-> H(+) + GDP(2-) + phosphoenolpyruvate  (intracellular)
   Genes: Sulac_1490 or Sulac_1962

3. 2'-Deoxyguanosine 5'-diphosphate:oxidized-thioredoxin 2'-oxidoreductase (MNXR55888_i), EC 1.17.4.1
   thioredoxin + GDP(2-) <-> thioredoxin disulfide + H2O + dGDP  (intracellular)
   Genes: Sulac_2008

4. ATP:dGMP phosphotransferase (MNXR55214_i), EC 2.7.4.12, 2.7.4.8
   dGDP + ADP <-> ATP + dGMP(2-)  (intracellular)
   Genes: Sulac_3206

5. 2'-Deoxyguanosine 5'-monophosphate phosphohydrolase (MNXR3881_i), EC 3.1.3.2, 3.1.3.31, 3.1.3.5, 3.1.3.6, 3.6.1.11
   H2O + dGMP(2-) <-> 2'-deoxyguanosine + phosphate  (intracellular)
   Genes: Sulac_1946

6. dGTP triphosphohydrolase (MNXR3905_i), EC 3.1.5.1
   H2O + dGTP(3-) <-> H(+) + triphosphate(4-) + 2'-deoxyguanosine  (intracellular)
   Genes: Sulac_0620 or MetaCyc_GHYT_644_MONOMER

7. ATP:deoxyguanosine 5'-phosphotransferase (MNXR1527_i), EC 2.7.1.113, 2.7.1.74
   H(+) + dGMP(2-) + ADP <-> ATP + 2'-deoxyguanosine  (intracellular)
   Genes: Sulac_1946

8. 2'-Deoxyguanosine 5'-triphosphate diphosphohydrolase (MNXR3894_i), EC 3.5.4.25, 3.6.1.-, 3.6.1.19, 3.6.1.23, 3.6.1.55, 3.6.1.56
   H2O + dGTP(3-) <-> H(+) + diphosphate(3-) + dGMP(2-)  (intracellular)
   Genes: Sulac_0183 or Sulac_0755

9. 5-phosphoribosylamine:diphosphate phospho-alpha-D-ribosyltransferase (glutamate-amidating) (MNXR55597_i), EC 2.4.2.14
   H2O + L-glutamine zwitterion + 5-phosphoribosyl diphosphate <-> diphosphate(3-) + 5-phosphonato-D-ribosylaminium(1-) + L-glutamate  (intracellular)
   Genes: Sulac_2671 or MetaCyc_GHYT_2718_MONOMER

10. Xanthosine-5'-phosphate:L-glutamine amido-ligase (AMP-forming) (MNXR32727_i), EC 6.3.4.1, 6.3.5.2
   H2O + 5'-xanthylate(2-) + ATP + L-glutamine zwitterion <-> 2 H(+) + diphosphate(3-) + GMP(3-) + AMP + L-glutamate  (intracellular)
   Genes: Sulac_2677 or MetaCyc_GHYT_2724_MONOMER or MetaCyc_GHYT_2802_MONOMER

11. 5'-Phosphoribosylformylglycinamide:L-glutamine amido-ligase (ADP-forming) (MNXR55855_i), EC 6.3.5.3
   H2O + ATP + L-glutamine zwitterion + N(2)-formyl-N(1)-(5-phospho-D-ribosyl)glycinamide(2-) <-> H(+) + 2-(Formamido)-N1-(5-prime-phosphoribosyl)acetamidine + ADP + L-glutamate + phosphate  (intracellular)
   Genes: Sulac_2672 or Sulac_2673 or Sulac_2674 or MetaCyc_GHYT_2719_MONOMER or MetaCyc_GHYT_2720_MONOMER or MetaCyc_GHYT_2721_MONOMER

12. 2-(Formamido)-N1-(5-phosphoribosyl)acetamidine cyclo-ligase (ADP-forming) (MNXR55853_i), EC 6.3.3.1
   H(+) + ATP + 2-(Formamido)-N1-(5-prime-phosphoribosyl)acetamidine <-> H(+) + 5-amino-1-(5-phosphonato-D-ribosyl)imidazol-3-ium + ADP + phosphate  (intracellular)
   Genes: Sulac_2670 or MetaCyc_GHYT_2717_MONOMER

13. 5-amino-1-(5-phospho-D-ribosyl)imidazole:carbon-dioxide ligase (ADP-forming) (MNXR590_i), EC 6.3.4.18
   2 H(+) + 5-carboxylatoamino-1-(5-O-phosphonato-D-ribosyl)imidazole(3-) + ADP + phosphate <-> ATP + 5-amino-1-(5-phosphonato-D-ribosyl)imidazol-3-ium + bicarbonate  (intracellular)
   Genes: Sulac_2560 or MetaCyc_GHYT_2606_MONOMER

14. Xanthosine-5'-phosphate:ammonia ligase (AMP-forming) (MNXR2788_i), EC 6.3.4.1, 6.3.5.2
   2 H(+) + diphosphate(3-) + GMP(3-) + AMP <-> NH4(+) + 5'-xanthylate(2-) + ATP  (intracellular)
   Genes: Sulac_2677 or MetaCyc_GHYT_2724_MONOMER

15. Adenine aminohydrolase (MNXR473_i), EC 3.5.4.2
   H(+) + adenine + H2O <-> NH4(+) + hypoxanthine  (intracellular)
   Genes: Sulac_2299 or MetaCyc_GHYT_2345_MONOMER

16. IMP:diphosphate phospho-D-ribosyltransferase (MNXR55640_i), EC 2.4.2.8
   hypoxanthine + 5-phosphoribosyl diphosphate <-> diphosphate(3-) + IMP(2-)  (intracellular)
   Genes: Sulac_2678 or MetaCyc_GHYT_2725_MONOMER

17. IMP:L-aspartate ligase (GDP-forming) (MNXR54990_i), EC 6.3.4.4
   H(+) + IMP(2-) + L-aspartate(1-) + GTP <-> 2 H(+) + GDP(2-) + N(6)-(1,2-dicarboxylatoethyl)-AMP(4-) + phosphate  (intracellular)
   Genes: Sulac_3503 or MetaCyc_GHYT_3564_MONOMER

18. N6-(1,2-dicarboxyethyl)AMP AMP-lyase (fumarate-forming) (MNXR514_i), EC 4.3.2.2
   AMP + fumarate(2-) <-> N(6)-(1,2-dicarboxylatoethyl)-AMP(4-)  (intracellular)
   Genes: Sulac_2676 or MetaCyc_GHYT_2723_MONOMER

19. ATP:GMP phosphotransferase (MNXR55568_i), EC 2.7.4.8
   H(+) + GMP(3-) + ATP <-> GDP(2-) + ADP  (intracellular)
   Genes: Sulac_3206 or MetaCyc_GHYT_3264_MONOMER

20. polyribonucleotide:phosphate guanylyltransferase (MNXR59154_i), EC 2.7.7.8
   A 3'-phosphopolynucleotide + phosphate <-> GDP(2-) + A 3'-phosphopolynucleotide  (intracellular)
   Genes: Sulac_1894

21. polyribonucleotide:phosphate adenylyltransferase (MNXR59152_i), EC 2.7.7.8
   A 3'-phosphopolynucleotide + phosphate <-> A 3'-phosphopolynucleotide + ADP  (intracellular)
   Genes: Sulac_1894

22. ATP:polynucleotide adenylyltransferase (MNXR59150_i), EC 2.7.7.19, 2.7.7.48, 2.7.7.6
   ATP + A 3'-phosphopolynucleotide <-> diphosphate(3-) + A 3'-phosphopolynucleotide  (intracellular)
   Genes: Sulac_0135 or Sulac_0279 or Sulac_0280 or Sulac_0315 or Sulac_2517

23. GTP:RNA guanylyltransferase (DNA-directed) (MNXR59156_i), EC 2.7.7.48, 2.7.7.6
   A 3'-phosphopolynucleotide + GTP <-> diphosphate(3-) + A 3'-phosphopolynucleotide  (intracellular)
   Genes: Sulac_0135 or Sulac_0279 or Sulac_0280 or Sulac_0315 or Sulac_2517

24. Deoxyadenosine 5'-triphosphate:DNA deoxynucleotidyltransferase (DNA-directed) (MNXR14582_i), EC 2.7.7.7
   diphosphate(3-) + DNA <-> dATP + DNA  (intracellular)
   Genes: Sulac_0002 or Sulac_0117 or Sulac_0152 or Sulac_1209 or Sulac_1486 or Sulac_1906 or Sulac_2592 or Sulac_2956

25. ATP:dADP phosphotransferase (MNXR55765_i), EC 2.7.4.6
   ATP + dADP <-> dATP + ADP  (intracellular)
   Genes: Sulac_1962 or Sulac_1490 or MetaCyc_GHYT_2010_MONOMER

26. dATP:pyruvate 2-O-phosphotransferase (MNXR59224_i), EC 2.7.1.40
   pyruvate + dATP <-> H(+) + dADP + phosphoenolpyruvate  (intracellular)
   Genes: Sulac_1490 or Sulac_1962

27. 2'-Deoxyadenosine 5'-diphosphate:oxidized-thioredoxin 2'-oxidoreductase (MNXR55886_i), EC 1.17.4.1
   thioredoxin + ADP <-> thioredoxin disulfide + H2O + dADP  (intracellular)
   Genes: Sulac_2008

28. ATP:dAMP phosphotransferase (MNXR55198_i), EC 2.7.4.11, 2.7.4.3
   dADP + ADP <-> ATP + dAMP  (intracellular)
   Genes: Sulac_0308

29. 2'-Deoxyadenosine 5'-monophosphate phosphohydrolase (MNXR3879_i), EC 3.1.3.5
   H2O + dAMP <-> 2'-deoxyadenosine + phosphate  (intracellular)
   Genes: Sulac_1946

30. ATP:deoxyadenosine 5'-phosphotransferase (MNXR1405_i), EC 2.7.1.74, 2.7.1.76
   H(+) + dAMP + ADP <-> ATP + 2'-deoxyadenosine  (intracellular)
   Genes: Sulac_1946

31. dGTP:pyruvate 2-O-phosphotransferase (MNXR59293_i), EC 2.7.1.40
   pyruvate + dGTP(3-) <-> H(+) + dGDP + phosphoenolpyruvate  (intracellular)
   Genes: Sulac_1490 or Sulac_1962

32. ATP:dGDP phosphotransferase (MNXR55762_i), EC 2.7.4.6
   H(+) + ATP + dGDP <-> dGTP(3-) + ADP  (intracellular)
   Genes: Sulac_1962 or Sulac_1490 or MetaCyc_GHYT_2010_MONOMER

33. Deoxyguanosine 5'-triphosphate:DNA deoxynucleotidyltransferase (DNA-directed) (MNXR14583_i), EC 2.7.7.7
   diphosphate(3-) + DNA <-> dGTP(3-) + DNA  (intracellular)
   Genes: Sulac_0002 or Sulac_0117 or Sulac_0152 or Sulac_1209 or Sulac_1486 or Sulac_1906 or Sulac_2592 or Sulac_2956

34. AMP:diphosphate phospho-D-ribosyltransferase (MNXR54984_i), EC 2.4.2.7, 2.4.2.8
   adenine + 5-phosphoribosyl diphosphate <-> diphosphate(3-) + AMP  (intracellular)
   Genes: Sulac_1024 or Sulac_1541 or MetaCyc_GHYT_1589_MONOMER

35. XMP:pyrophosphate phosphoribosyltransferase (MNXR56050_i), EC 2.4.2.22, 2.4.2.8
   9H-xanthine + 5-phosphoribosyl diphosphate <-> diphosphate(3-) + 5'-xanthylate(2-)  (intracellular)
   Genes: Sulac_2678

36. GMP:diphosphate 5-phospho-alpha-D-ribosyltransferase (MNXR55611_i), EC 2.4.2.22, 2.4.2.7, 2.4.2.8
   guanine + 5-phosphoribosyl diphosphate <-> diphosphate(3-) + GMP(3-)  (intracellular)
   Genes: Sulac_2678 or Sulac_1024 or Sulac_1541 or MetaCyc_GHYT_2725_MONOMER

37. Guanosine 5'-monophosphate phosphohydrolase (MNXR3882_i), EC 3.1.3.1, 3.1.3.2, 3.1.3.25, 3.1.3.31, 3.1.3.5, 3.1.3.6, 3.6.1.11
   guanosine + phosphate <-> GMP(3-) + H2O  (intracellular)
   Genes: Sulac_1946

38. GTP diphosphohydrolase (diphosphate-forming) (MNXR3897_i), EC 3.5.4.25, 3.6.1.19, 3.6.1.55, 3.6.1.8, 3.6.1.9
   H2O + GTP <-> H(+) + diphosphate(3-) + GMP(3-)  (intracellular)
   Genes: Sulac_0183 or Sulac_0755

39. ATP:sulfate adenylyltransferase (MNXR4764_i), EC 2.7.7.4
   H(+) + ATP + sulfate <-> diphosphate(3-) + adenosine 5'-phosphosulfate  (intracellular)
   Genes: Sulac_2901 or Sulac_3564 or MetaCyc_GHYT_3625_MONOMER or MetaCyc_GHYT_2955_MONOMER

40. ATP:adenylylsulfate 3'-phosphotransferase (MNXR513_i), EC 2.7.1.25
   H(+) + 3'-phosphoadenosine-5'-phosphosulfate + ADP <-> adenosine 5'-phosphosulfate + ATP  (intracellular)
   Genes: Sulac_1679 or MetaCyc_GHYT_2955_MONOMER

41. Inosine 5'-triphosphate pyrophosphohydrolase (MNXR3904_i), EC 3.6.1.-, 3.6.1.19, 3.6.1.8
   H2O + ITP(3-) <-> H(+) + diphosphate(3-) + IMP(2-)  (intracellular)
   Genes: Sulac_0183 or Sulac_0755

42. Inosine 5'-monophosphate phosphohydrolase (MNXR3873_i), EC 3.1.3.1, 3.1.3.31, 3.1.3.5
   inosine + phosphate <-> IMP(2-) + H2O  (intracellular)
   Genes: Sulac_1946

43. IMP:NAD+ oxidoreductase (MNXR3100_i), EC 1.1.1.205
   H(+) + NADH(2-) + 5'-xanthylate(2-) <-> IMP(2-) + H2O + NAD(+)  (intracellular)
   Genes: Sulac_2690 or MetaCyc_GHYT_2737_MONOMER

44. IMP 1,2-hydrolase (decyclizing) (MNXR3099_i), EC 2.1.2.3, 3.5.4.10
   IMP(2-) + H2O <-> 5-formamido-1-(5-phospho-D-ribosyl)imidazole-4-carboxamide(2-)  (intracellular)
   Genes: Sulac_2668 or MetaCyc_GHYT_2715_MONOMER

45. 10-Formyltetrahydrofolate:5'-phosphoribosyl-5-amino-4-imidazolecarboxamide formyltransferase (MNXR588_i), EC 2.1.2.3
   10-formyltetrahydrofolate(2-) + 5-amino-1-(5-phospho-D-ribosyl)imidazole-4-carboxamide(2-) <-> 5-formamido-1-(5-phospho-D-ribosyl)imidazole-4-carboxamide(2-) + (6S)-5,6,7,8-tetrahydrofolate  (intracellular)
   Genes: Sulac_2668 or Sulac_1932 or Sulac_2669 or MetaCyc_GHYT_2715_MONOMER

46. 5-formaminoimidazole-4-carboxamide-1-beta-D-ribofuranosyl 5'-monophosphate synthetase (MNXR589_i), EC 6.3.4.-
   ATP + 5-amino-1-(5-phospho-D-ribosyl)imidazole-4-carboxamide(2-) + formate <-> 5-formamido-1-(5-phospho-D-ribosyl)imidazole-4-carboxamide(2-) + ADP + phosphate  (intracellular)
   Genes: Sulac_2668

47. 10-Formyltetrahydrofolate:5'-phosphoribosylglycinamide formyltransferase (MNXR2551_i), EC 2.1.2.2
   H(+) + N(2)-formyl-N(1)-(5-phospho-D-ribosyl)glycinamide(2-) + (6S)-5,6,7,8-tetrahydrofolate <-> 10-formyltetrahydrofolate(2-) + N(1)-(5-phospho-D-ribosyl)glycinamide(1-)  (intracellular)
   Genes: Sulac_2669 or Sulac_1932 or Sulac_2668 or MetaCyc_GHYT_2716_MONOMER

48. 5-Phospho-D-ribosylamine:glycine ligase (ADP-forming) (MNXR4421_i), EC 6.3.4.13
   H(+) + N(1)-(5-phospho-D-ribosyl)glycinamide(1-) + ADP + phosphate <-> glycine + ATP + 5-phosphonato-D-ribosylaminium(1-)  (intracellular)
   Genes: Sulac_2667 or MetaCyc_GHYT_2714_MONOMER

49. 5-Formiminotetrahydrofolate:glycine N-formiminotransferase (MNXR6198_i), EC 2.1.2.4
   glycine + 5-formimidoyltetrahydrofolate(2-) <-> N-formimidoylglycine zwitterion + (6S)-5,6,7,8-tetrahydrofolate  (intracellular)
   Genes: Sulac_2720 or MetaCyc_GHYT_207_MONOMER

50. 5'-Inosinate phosphoribohydrolase (MNXR56494_i), EC 3.2.2.12
   hypoxanthine + D-ribose 5-phosphate <-> IMP(2-) + H2O  (intracellular)
   Genes: Sulac_2678

51. hypoxanthine:NAD+ oxidoreductase (MNXR3054_i), EC 1.1.1.204, 1.17.1.4
   H2O + hypoxanthine + NAD(+) <-> H(+) + NADH(2-) + 9H-xanthine  (intracellular)
   Genes: MetaCyc_GHYT_515_MONOMER or MetaCyc_GHYT_1358_MONOMER or MetaCyc_GHYT_2244_MONOMER or MetaCyc_GHYT_2249_MONOMER or MetaCyc_GHYT_2349_MONOMER or MetaCyc_GHYT_2357_MONOMER

52. R02141 (MNXR56288_i), EC 3.5.2.-
   H(+) + 4-ureido-5-imidazole carboxylate <-> 9H-xanthine + H2O  (intracellular)

53. Guanine aminohydrolase (MNXR2844_i), EC 3.5.4.3
   H(+) + H2O + guanine <-> NH4(+) + 9H-xanthine  (intracellular)
   Genes: MetaCyc_GHYT_2354_MONOMER

54. Urea amidohydrolase (MNXR5297_i), EC 3.5.1.5
   2 H(+) + urea + H2O <-> CO(2) + 2 NH4(+)  (intracellular)
   Genes: Sulac_1008 or Sulac_1009 or Sulac_1010 or MetaCyc_GHYT_1033_MONOMER or MetaCyc_GHYT_1034_MONOMER or MetaCyc_GHYT_1035_MONOMER

55. (S)-ureidoglycolate amidohydrolase (decarboxylating) (MNXR5248_i), EC 3.5.3.19
   2 H(+) + H2O + (-)-ureidoglycolate <-> CO(2) + 2 NH4(+) + glyoxylate  (intracellular)
   Genes: Sulac_2304

56. R04732 (MNXR56368_i), EC 4.1.1.-
   H(+) + CO(2) + 4-aminoimidazole <-> H(+) + 5-Amino-4-imidazole carboxylate  (intracellular)

57. R04857 (MNXR56136_i), EC 3.5.3.-
   H(+) + H(+) + H2O + 4-ureido-5-imidazole carboxylate <-> CO(2) + NH4(+) + 5-Amino-4-imidazole carboxylate  (intracellular)

58. ATP:carbamate phosphotransferase (MNXR1064_i), EC 2.7.2.2
   2 H(+) + carbamoyl phosphate(2-) + ADP <-> CO(2) + NH4(+) + ATP  (intracellular)

59. (S)-ureidoglycolate urea-lyase (glyoxylate-forming) (MNXR5684_i), EC 4.3.2.3
   urea + glyoxylate <-> (-)-ureidoglycolate  (intracellular)
   Genes: MetaCyc_GHYT_2149_MONOMER

60. Xanthosine:orthophosphate ribosyltransferase (MNXR4528_i), EC 2.4.2.-, 2.4.2.1
   9H-xanthine + alpha-D-ribose 1-phosphate(2-) <-> xanthosine + phosphate  (intracellular)

61. Xanthosine 5'-phosphate phosphohydrolase (MNXR3872_i), EC 3.1.3.5
   H2O + 5'-xanthylate(2-) <-> xanthosine + phosphate  (intracellular)
   Genes: Sulac_1946

62. XTP pyrophosphohydrolase (MNXR3896_i), EC 3.6.1.-, 3.6.1.19
   H(+) + diphosphate(3-) + 5'-xanthylate(2-) <-> XTP(3-) + H2O  (intracellular)
   Genes: Sulac_0183 or Sulac_0755

63. 2'-Deoxyinosine-5'-triphosphate pyrophosphohydrolase (MNXR55792_i), EC 3.6.1.-, 3.6.1.19
   dITP + H2O <-> H(+) + diphosphate(3-) + dIMP  (intracellular)
   Genes: Sulac_0183 or Sulac_0755

64. 1-(5'-Phosphoribosyl)-5-amino-4-imidazolecarboxamide:pyrophosphate phosphoribosyltransferase (MNXR54985_i), EC 2.4.2.7
   5-phosphoribosyl diphosphate + 5-amino-4-imidazolecarboxyamide <-> diphosphate(3-) + 5-amino-1-(5-phospho-D-ribosyl)imidazole-4-carboxamide(2-)  (intracellular)
   Genes: Sulac_1024 or Sulac_1541

65. 1-(5'-Phosphoribosyl)-5-amino-4-(N-succinocarboxamide)-imidazole AMP-lyase (MNXR515_i), EC 4.3.2.2
   (2S)-2-[5-amino-1-(5-O-phosphonato-beta-D-ribosyl)imidazole-4-carboxamido]succinate <-> 5-amino-1-(5-phospho-D-ribosyl)imidazole-4-carboxamide(2-) + fumarate(2-)  (intracellular)
   Genes: Sulac_2676 or MetaCyc_GHYT_2723_MONOMER

66. guanosine-3',5'-bis(diphosphate) 3'-diphosphohydrolase (MNXR55843_i), EC 3.1.7.2
   H(+) + guanosine 3',5'-bis(diphosphate) + H2O <-> diphosphate(3-) + GDP(2-)  (intracellular)
   Genes: MetaCyc_GHYT_1590_MONOMER

67. ATP:GDP phosphotransferase (MNXR55757_i), EC 2.7.4.6, 2.7.4.8
   H(+) + GTP + ADP <-> ATP + GDP(2-)  (intracellular)
   Genes: Sulac_1962 or Sulac_1490 or MetaCyc_GHYT_2010_MONOMER

68. GTP phosphohydrolase (MNXR55786_i), EC 3.6.1.15, 3.6.1.3, 3.6.1.5, 3.6.5.-, 3.6.5.1, 3.6.5.2, 3.6.5.3, 3.6.5.4, 3.6.5.5, 3.6.5.6, 3.6.5.n1
   H(+) + H2O + GTP <-> H(+) + GDP(2-) + phosphate  (intracellular)
   Genes: MetaCyc_GHYT_778_MONOMER or MetaCyc_GHYT_3038_MONOMER

69. ATP:D-ribose-5-phosphate diphosphotransferase (MNXR55861_i), EC 2.7.6.1
   H(+) + AMP + 5-phosphoribosyl diphosphate <-> ATP + D-ribose 5-phosphate  (intracellular)
   Genes: Sulac_0174 or MetaCyc_GHYT_186_MONOMER

70. D-Ribose 1,5-phosphomutase (MNXR55844_i), EC 5.4.2.2, 5.4.2.7
   alpha-D-ribose 1-phosphate(2-) <-> D-ribose 5-phosphate  (intracellular)
   Genes: Sulac_2499 or Sulac_2873 or MetaCyc_GHYT_2545_MONOMER

71. ADP-ribose ribophosphohydrolase (MNXR54983_i), EC 3.6.1.-, 3.6.1.13, 3.6.1.21, 3.6.1.53
   H2O + ADP-D-ribose <-> 2 H(+) + AMP + D-ribose 5-phosphate  (intracellular)
   Genes: Sulac_1642

72. 1-(5-Phosphoribosyl)-5-amino-4-carboxyimidazole:L-aspartate ligase (ADP-forming) (MNXR4425_i), EC 6.3.2.6
   H(+) + (2S)-2-[5-amino-1-(5-O-phosphonato-beta-D-ribosyl)imidazole-4-carboxamido]succinate + ADP + phosphate <-> ATP + L-aspartate(1-) + 5-amino-1-(5-phosphonato-D-ribosyl)imidazole-4-carboxylate  (intracellular)
   Genes: Sulac_2675 or MetaCyc_GHYT_2722_MONOMER

73. 5-carboxyamino-1-(5-phospho-D-ribosyl)imidazole carboxymutase (MNXR591_i), EC 5.4.99.18
   5-amino-1-(5-phosphonato-D-ribosyl)imidazole-4-carboxylate <-> 5-carboxylatoamino-1-(5-O-phosphonato-D-ribosyl)imidazole(3-)  (intracellular)
   Genes: Sulac_2561 or MetaCyc_GHYT_2607_MONOMER

74. ATP:ADP phosphatransferase (MNXR883_i), EC 2.4.2.12, 2.7.4.6, 3.6.4.10
   ATP + ADP <-> ATP + ADP  (intracellular)
   Genes: Sulac_1962 or Sulac_1490

75. ATP:AMP phosphotransferase (MNXR479_i), EC 2.7.4.3
   AMP + ATP <-> 2 ADP  (intracellular)
   Genes: Sulac_0308 or MetaCyc_GHYT_331_MONOMER

76. ATP:IDP phosphotransferase (MNXR55766_i), EC 2.7.4.6
   H(+) + ATP + IDP <-> ITP(3-) + ADP  (intracellular)
   Genes: Sulac_1962

77. ATP:dIDP phosphotransferase (MNXR55758_i), EC 2.7.4.6
   dIDP + ATP <-> dITP + ADP  (intracellular)
   Genes: Sulac_1962

78. ATP:adenosine 5'-phosphotransferase (MNXR486_i), EC 2.7.1.20, 2.7.1.74
   H(+) + AMP + ADP <-> adenosine + ATP  (intracellular)
   Genes: Sulac_1946

79. Adenosine 5'-monophosphate phosphohydrolase (MNXR3880_i), EC 3.1.3.1, 3.1.3.2, 3.1.3.31, 3.1.3.5, 3.1.3.6, 3.6.1.11, 3.6.1.5, 3.6.1.9
   adenosine + phosphate <-> AMP + H2O  (intracellular)
   Genes: Sulac_1946

80. Adenosine:phosphate alpha-D-ribosyltransferase (MNXR4522_i), EC 2.4.2.1, 2.4.2.28
   adenosine + phosphate <-> adenine + alpha-D-ribose 1-phosphate(2-)  (intracellular)

81. guanosine:phosphate alpha-D-ribosyltransferase (MNXR4524_i), EC 2.4.2.1, 2.4.2.15
   guanine + alpha-D-ribose 1-phosphate(2-) <-> guanosine + phosphate  (intracellular)

82. ATP phosphohydrolase (MNXR892_i), EC 3.6.3.6
   H2O + ATP <-> H(+) + ADP + phosphate  (intracellular)
   Genes: MetaCyc_GHYT_276_MONOMER or MetaCyc_GHYT_513_MONOMER or MetaCyc_GHYT_778_MONOMER or MetaCyc_GHYT_1355_MONOMER or MetaCyc_GHYT_2250_MONOMER or MetaCyc_GHYT_2617_MONOMER or MetaCyc_GHYT_1907_MONOMER or MetaCyc_GHYT_70_MONOMER

83. guanosine 3'-diphosphate 5'-triphosphate 5'-phosphohydrolase (MNXR55609_i), EC 3.6.1.11, 3.6.1.40
   2 H(+) + guanosine 3',5'-bis(diphosphate) + phosphate <-> H(+) + guanosine 3'-diphosphate 5'-triphosphate + H2O  (intracellular)

84. ATP:GTP 3'-diphosphotransferase (MNXR55610_i), EC 2.7.6.5
   H(+) + AMP + guanosine 3'-diphosphate 5'-triphosphate <-> ATP + GTP  (intracellular)
   Genes: Sulac_1542 or MetaCyc_GHYT_1590_MONOMER

Genes: Sulac_1490, Sulac_1962, MetaCyc_GHYT_1535_MONOMER, Sulac_0174, MetaCyc_GHYT_186_MONOMER, Sulac_2499, Sulac_2873, MetaCyc_GHYT_2545_MONOMER, Sulac_2008, Sulac_2671, MetaCyc_GHYT_2718_MONOMER, Sulac_2667, MetaCyc_GHYT_2714_MONOMER, Sulac_2669, Sulac_1932, Sulac_2668, MetaCyc_GHYT_2716_MONOMER, Sulac_2670, MetaCyc_GHYT_2717_MONOMER, MetaCyc_GHYT_2715_MONOMER, Sulac_2676, MetaCyc_GHYT_2723_MONOMER, Sulac_2675, MetaCyc_GHYT_2722_MONOMER, Sulac_1894, Sulac_0135, Sulac_0279, Sulac_0280, Sulac_0315, Sulac_2517, Sulac_0002, Sulac_0117, Sulac_0152, Sulac_1209, Sulac_1486, Sulac_1906, Sulac_2592, Sulac_2956, MetaCyc_GHYT_2010_MONOMER, Sulac_0308, MetaCyc_GHYT_331_MONOMER, Sulac_3503, MetaCyc_GHYT_3564_MONOMER, Sulac_1946, Sulac_1024, Sulac_1541, MetaCyc_GHYT_1589_MONOMER, Sulac_2299, MetaCyc_GHYT_2345_MONOMER, Sulac_2690, MetaCyc_GHYT_2737_MONOMER, Sulac_2677, MetaCyc_GHYT_2724_MONOMER, MetaCyc_GHYT_2802_MONOMER, Sulac_2678, MetaCyc_GHYT_2725_MONOMER, Sulac_3206, MetaCyc_GHYT_3264_MONOMER, Sulac_1008, Sulac_1009, Sulac_1010, MetaCyc_GHYT_1033_MONOMER, MetaCyc_GHYT_1034_MONOMER, MetaCyc_GHYT_1035_MONOMER, Sulac_2304, Sulac_1542, MetaCyc_GHYT_1590_MONOMER, Sulac_2901, Sulac_3564, MetaCyc_GHYT_3625_MONOMER, MetaCyc_GHYT_2955_MONOMER, Sulac_2672, Sulac_2673, Sulac_2674, MetaCyc_GHYT_2719_MONOMER, MetaCyc_GHYT_2720_MONOMER, MetaCyc_GHYT_2721_MONOMER, Sulac_0183, Sulac_0755, Sulac_0620, MetaCyc_GHYT_644_MONOMER, Sulac_1642, Sulac_2560, MetaCyc_GHYT_2606_MONOMER, Sulac_2561, MetaCyc_GHYT_2607_MONOMER, Sulac_1679, Sulac_2720, MetaCyc_GHYT_207_MONOMER, MetaCyc_GHYT_778_MONOMER, MetaCyc_GHYT_3038_MONOMER, MetaCyc_GHYT_276_MONOMER, MetaCyc_GHYT_513_MONOMER, MetaCyc_GHYT_1355_MONOMER, MetaCyc_GHYT_2250_MONOMER, MetaCyc_GHYT_2617_MONOMER, MetaCyc_GHYT_1907_MONOMER, MetaCyc_GHYT_70_MONOMER, MetaCyc_GHYT_2354_MONOMER, MetaCyc_GHYT_515_MONOMER, MetaCyc_GHYT_1358_MONOMER, MetaCyc_GHYT_2244_MONOMER, MetaCyc_GHYT_2249_MONOMER, MetaCyc_GHYT_2349_MONOMER, MetaCyc_GHYT_2357_MONOMER, MetaCyc_GHYT_2149_MONOMER